Organism: Psychrosphaera haliotis. Proteins placed by automatic annotation (unreviewed entries).

Sub-pathway: L-seryl-tRNA(Sec) from L-serine and tRNA(Sec)
Step 1 of 1: serine--tRNA ligase (EC 6.1.1.11). Genes: serS (GNP35_00565, A0A6N8F4L6)
  tRNA(Sec) + L-serine + ATP = L-seryl-tRNA(Sec) + AMP + diphosphate + H(+) [RHEA:42580]
  tRNA(Ser) + L-serine + ATP = L-seryl-tRNA(Ser) + AMP + diphosphate + H(+) [RHEA:12292]

Pathway: selenocysteinyl-tRNA(Sec) biosynthesis (aminoacyl-trna biosynthesis) in Psychrosphaera haliotis.
